Selenocysteinyl-tRNA(Sec) biosynthesis in Corynebacterium tuscaniense

Class: Aminoacyl-tRNA biosynthesis. Proteins placed by automatic annotation (unreviewed entries).

Sub-pathway: L-seryl-tRNA(Sec) from L-serine and tRNA(Sec)
Step 1 of 1: serine--tRNA ligase (EC 6.1.1.11). Genes: serS (CJ203_09865, A0A2N6T2V3)
  tRNA(Ser) + L-serine + ATP = L-seryl-tRNA(Ser) + AMP + diphosphate + H(+) [RHEA:12292]
  tRNA(Sec) + L-serine + ATP = L-seryl-tRNA(Sec) + AMP + diphosphate + H(+) [RHEA:42580]
